Amino acid metabolism > biosynthesis > aspartate family > aspartate-derived amino acids > isoleucine > dihydroxy-acid dehydratase
Carpinus fangiana, MapMan bin assignment (PLAZA 5.0)

Identifier: 4.1.2.2.8.5
Parent bin: Amino acid metabolism > biosynthesis > aspartate family > aspartate-derived amino acids > isoleucine

Genes assigned to this bin (5):
- Cfa020039
- Cfa023448
- Cfa014896
- Cfa024863
- Cfa023757
